Organism: Punica granatum
Source: MapMan bin assignment (PLAZA 5.0)

Genes assigned to this bin (8):
PGR044G0365, PGR142G2153, PGR102G0751, PGR142G1989, PGR142G3818, PGR102G0617, PGR102G2211, PGR102G0374

MapMan bin: Protein homeostasis > proteolysis > metallopeptidase activities > aminopeptidase activities > M20-class IAA-amino acid hydrolase
Identifier: 19.4.5.6.6
Parent bin: Protein homeostasis > proteolysis > metallopeptidase activities > aminopeptidase activities
